Pathway: Riboflavin metabolism - Flavobacterium acetivorans
KEGG pathway fav00740
Organism: Flavobacterium acetivorans (Prokaryotes > Bacteria > Bacteroidota > Flavobacterium)
Derived from the reference map by orthology, which does not show that the pathway is active here.
Only part of this genome's gene assignments is listed here.
Class: Metabolism > Metabolism of cofactors and vitamins

[Reactions]
- GTP => 2,5-Diamino-6-(5-phospho-D-ribosylamino)pyrimidin-4(3H)-one. GTP + 4 H2O <=> Formate + 2,5-Diamino-6-(5-phospho-D-ribosylamino)pyrimidin-4(3H)-one + 2 Orthophosphate (R00425, EC 3.5.4.25). Catalysed by 3,4-dihydroxy 2-butanone 4-phosphate synthase / GTP cyclohydrolase II: ribB (LNP19_10060).
- 2,5-Diamino-6-(5-phospho-D-ribosylamino)pyrimidin-4(3H)-one => 5-Amino-6-(5'-phosphoribosylamino)uracil. 2,5-Diamino-6-(5-phospho-D-ribosylamino)pyrimidin-4(3H)-one + H2O <=> 5-Amino-6-(5'-phosphoribosylamino)uracil + Ammonia (R03459, EC 3.5.4.26). Catalysed by diaminohydroxyphosphoribosylaminopyrimidine deaminase / 5-amino-6-(5-phosphoribosylamino)uracil reductase: ribD (LNP19_15370).
- 5-Amino-6-(5'-phosphoribosylamino)uracil => 5-Amino-6-(5'-phospho-D-ribitylamino)uracil. 5-Amino-6-(5'-phospho-D-ribitylamino)uracil + NADP+ <=> 5-Amino-6-(5'-phosphoribosylamino)uracil + NADPH + H+ (R03458, EC 1.1.1.193). Catalysed by diaminohydroxyphosphoribosylaminopyrimidine deaminase / 5-amino-6-(5-phosphoribosylamino)uracil reductase: ribD.
- D-Ribulose 5-phosphate => L-3,4-Dihydroxybutan-2-one 4-phosphate. D-Ribulose 5-phosphate <=> L-3,4-Dihydroxybutan-2-one 4-phosphate + Formate (R07281, EC 4.1.99.12). Catalysed by 3,4-dihydroxy 2-butanone 4-phosphate synthase / GTP cyclohydrolase II: ribB.
- 5-Amino-6-(1-D-ribitylamino)uracil + L-3,4-Dihydroxybutan-2-one 4-phosphate => 6,7-Dimethyl-8-(D-ribityl)lumazine. 5-Amino-6-(1-D-ribitylamino)uracil + L-3,4-Dihydroxybutan-2-one 4-phosphate <=> 6,7-Dimethyl-8-(D-ribityl)lumazine + 2 H2O + Orthophosphate (R04457, EC 2.5.1.78). Catalysed by 6,7-dimethyl-8-ribityllumazine synthase: ribH (LNP19_00860).
